# Thiamine metabolism - Rhodoferax sp. WC2427
KEGG pathway rhof00730
Organism: Rhodoferax sp. WC2427 (Prokaryotes > Bacteria > Betaproteobacteria > Rhodoferax)
Derived from the reference map by orthology, which does not show that the pathway is active here.
Class: Metabolism > Metabolism of cofactors and vitamins

Thiamine biosynthesis, prokaryotes, AIR (+ DXP/glycine) => TMP/TPP (module M00895, partly present)
Step 1: Sulfur-carrier protein => Adenylyl-[sulfur-carrier protein]. Reaction R07459. No gene is listed for this step.
Step 2: Adenylyl-[sulfur-carrier protein] => Thiocarboxy-[sulfur-carrier protein]. Reaction R07461. No gene is listed for this step.
Step 3: New starting compound: Glycine => Iminoglycine. Glycine + Oxygen <=> Iminoglycine + Hydrogen peroxide (R07463, EC 1.4.3.19). Catalysed by glycine oxidase: AB3G31_12520.
Step 4: 1-Deoxy-D-xylulose 5-phosphate + Iminoglycine + Thiocarboxy-[sulfur-carrier protein] => 2-[(2R,5Z)-2-Carboxy-4-methylthiazol-5(2H)-ylidene]ethyl phosphate. 1-Deoxy-D-xylulose 5-phosphate + Iminoglycine + Thiocarboxy-[sulfur-carrier protein] <=> 2-[(2R,5Z)-2-Carboxy-4-methylthiazol-5(2H)-ylidene]ethyl phosphate + Sulfur-carrier protein + 2 H2O (R10247, EC 2.8.1.10). Catalysed by thiazole synthase: AB3G31_12530.
Step 5: 2-[(2R,5Z)-2-Carboxy-4-methylthiazol-5(2H)-ylidene]ethyl phosphate => 2-(2-Carboxy-4-methylthiazol-5-yl)ethyl phosphate. Reaction R09977. No gene is listed for this step.
Step 6: New starting compound: Aminoimidazole ribotide => 4-Amino-2-methyl-5-(phosphooxymethyl)pyrimidine. Aminoimidazole ribotide + S-Adenosyl-L-methionine <=> 4-Amino-2-methyl-5-(phosphooxymethyl)pyrimidine + 5'-Deoxyadenosine + L-Methionine + Formate + CO (R03472, EC 4.1.99.17). Catalysed by phosphomethylpyrimidine synthase: thiC (AB3G31_19030).
Step 7: 4-Amino-2-methyl-5-(phosphooxymethyl)pyrimidine => 4-Amino-5-hydroxymethyl-2-methylpyrimidine diphosphate. ATP + 4-Amino-2-methyl-5-(phosphooxymethyl)pyrimidine <=> ADP + 4-Amino-5-hydroxymethyl-2-methylpyrimidine diphosphate (R04509, EC 2.7.4.7). Catalysed by hydroxymethylpyrimidine/phosphomethylpyrimidine kinase: thiD (AB3G31_12515), AB3G31_18315.
Step 8: 4-Amino-5-hydroxymethyl-2-methylpyrimidine diphosphate + 2-(2-Carboxy-4-methylthiazol-5-yl)ethyl phosphate => Thiamin monophosphate. 4-Amino-5-hydroxymethyl-2-methylpyrimidine diphosphate + 2-(2-Carboxy-4-methylthiazol-5-yl)ethyl phosphate <=> Thiamin monophosphate + Diphosphate + CO2 (R10712, EC 2.5.1.3). Catalysed by thiamine-phosphate pyrophosphorylase: AB3G31_12535.
Step 9: Thiamin monophosphate => Thiamin diphosphate. ATP + Thiamin monophosphate <=> ADP + Thiamin diphosphate (R00617, EC 2.7.4.16). Catalysed by thiamine-monophosphate kinase: thiL (AB3G31_02950).

Thiamine salvage pathway, HMP/HET => TMP (module M00899, partly present)
Step 1: 5-(2-Hydroxyethyl)-4-methylthiazole => 4-Methyl-5-(2-phosphooxyethyl)thiazole. Reaction R04448. No gene is listed for this step.
Step 2: New starting compound: 4-Amino-5-hydroxymethyl-2-methylpyrimidine => 4-Amino-2-methyl-5-(phosphooxymethyl)pyrimidine. ATP + 4-Amino-5-hydroxymethyl-2-methylpyrimidine <=> ADP + 4-Amino-2-methyl-5-(phosphooxymethyl)pyrimidine (R03471, EC 2.7.1.49). Catalysed by hydroxymethylpyrimidine/phosphomethylpyrimidine kinase: thiD, AB3G31_18315.
Step 3: 4-Amino-2-methyl-5-(phosphooxymethyl)pyrimidine => 4-Amino-5-hydroxymethyl-2-methylpyrimidine diphosphate. Reaction R04509 (thiD, AB3G31_18315), as in step 7 of module M00895.
Step 4: 4-Amino-5-hydroxymethyl-2-methylpyrimidine diphosphate + 4-Methyl-5-(2-phosphooxyethyl)thiazole => Thiamin monophosphate. 4-Amino-5-hydroxymethyl-2-methylpyrimidine diphosphate + 4-Methyl-5-(2-phosphooxyethyl)thiazole <=> Diphosphate + Thiamin monophosphate (R03223, EC 2.5.1.3). Catalysed by thiamine-phosphate pyrophosphorylase: AB3G31_12535.

Further reactions
Thiamin monophosphate => Thiamine. Thiamin monophosphate + H2O <=> Thiamine + Orthophosphate (R02135, EC 3.1.3.100). Catalysed by ribosome biogenesis GTPase / thiamine phosphate phosphatase: rsgA (AB3G31_07525).
Thiamin diphosphate => Thiamin monophosphate. Thiamin diphosphate + H2O <=> Thiamin monophosphate + Orthophosphate (R00615, EC 3.6.1.-). Catalysed by ribosome biogenesis GTPase / thiamine phosphate phosphatase: rsgA.
Thiamin diphosphate => Thiamin triphosphate. Thiamin diphosphate + ADP <=> Thiamin triphosphate + AMP (R11319, EC 2.7.4.3). Catalysed by adenylate kinase: adk (AB3G31_14675).
D-Glyceraldehyde 3-phosphate + Pyruvate => 1-Deoxy-D-xylulose 5-phosphate. Pyruvate + D-Glyceraldehyde 3-phosphate <=> 1-Deoxy-D-xylulose 5-phosphate + CO2 (R05636, EC 2.2.1.7). Catalysed by 1-deoxy-D-xylulose-5-phosphate synthase: dxs (AB3G31_05055).
[Enzyme]-cysteine + L-Cysteine => [Enzyme]-S-sulfanylcysteine. [Enzyme]-cysteine + L-Cysteine <=> [Enzyme]-S-sulfanylcysteine + L-Alanine (R07460, EC 2.8.1.7). Catalysed by cysteine desulfurase: AB3G31_11100, AB3G31_17650.
